Pathway: Terpenoid backbone biosynthesis - Neisseria bacilliformis
KEGG pathway nbc00900
Organism: Neisseria bacilliformis (Prokaryotes > Bacteria > Betaproteobacteria > Neisseria)
Projected from a reference pathway through KEGG orthologs, so not all of it need apply to this organism.
Class: Metabolism > Metabolism of terpenoids and polyketides

Terpenoids, also known as isoprenoids, are a large class of natural products consisting of isoprene (C5) units. There are two biosynthetic pathways, the mevalonate pathway and the non-mevalonate pathway or the MEP/DOXP pathway, for the terpenoid building blocks: isopentenyl diphosphate (IPP) and dimethylallyl diphosphate (DMAPP). The action of prenyltransferases then generates higher-order building blocks: geranyl diphosphate (GPP), farsenyl diphosphate (FPP), and geranylgeranyl diphosphate (GGPP), which are the precursors of monoterpenoids (C10), sesquiterpenoids (C15), and diterpenoids (C20), respectively. Condensation of these building blocks gives rise to the precursors of sterols (C30) and carotenoids (C40). The MEP/DOXP pathway is absent in higher animals and fungi, but in green plants the MEP/DOXP and mevalonate pathways co-exist in separate cellular compartments. The MEP/DOXP pathway, operating in the plastids, is responsible for the formation of essential oil monoterpenes and linalyl acetate, some sesquiterpenes, diterpenes, and carotenoids and phytol. The mevalonate pathway, operating in the cytosol, gives rise to triterpenes, sterols, and most sesquiterpenes.

C5 isoprenoid biosynthesis, non-mevalonate pathway (module M00096, partly present):
1) D-Glyceraldehyde 3-phosphate + Pyruvate <=> 1-Deoxy-D-xylulose 5-phosphate. Pyruvate + D-Glyceraldehyde 3-phosphate <=> 1-Deoxy-D-xylulose 5-phosphate + CO2 (R05636, EC 2.2.1.7). Catalysed by 1-deoxy-D-xylulose-5-phosphate synthase: dxs (H3L91_02120).
2) 1-Deoxy-D-xylulose 5-phosphate => 2-C-Methyl-D-erythritol 4-phosphate. 2-C-Methyl-D-erythritol 4-phosphate + NADP+ <=> 1-Deoxy-D-xylulose 5-phosphate + NADPH + H+ (R05688, EC 1.1.1.267). Catalysed by 1-deoxy-D-xylulose-5-phosphate reductoisomerase: H3L91_03820.
3) 2-C-Methyl-D-erythritol 4-phosphate => 4-(Cytidine 5'-diphospho)-2-C-methyl-D-erythritol. 2-C-Methyl-D-erythritol 4-phosphate + CTP <=> 4-(Cytidine 5'-diphospho)-2-C-methyl-D-erythritol + Diphosphate (R05633, EC 2.7.7.60). Catalysed by 2-C-methyl-D-erythritol 4-phosphate cytidylyltransferase: H3L91_11740.
4) 4-(Cytidine 5'-diphospho)-2-C-methyl-D-erythritol => 2-Phospho-4-(cytidine 5'-diphospho)-2-C-methyl-D-erythritol. 4-(Cytidine 5'-diphospho)-2-C-methyl-D-erythritol + ATP <=> 2-Phospho-4-(cytidine 5'-diphospho)-2-C-methyl-D-erythritol + ADP (R05634, EC 2.7.1.148). Catalysed by 4-diphosphocytidyl-2-C-methyl-D-erythritol kinase: ispE (H3L91_04830).
5) 2-Phospho-4-(cytidine 5'-diphospho)-2-C-methyl-D-erythritol => 2-C-Methyl-D-erythritol 2,4-cyclodiphosphate. 2-Phospho-4-(cytidine 5'-diphospho)-2-C-methyl-D-erythritol <=> 2-C-Methyl-D-erythritol 2,4-cyclodiphosphate + CMP (R05637, EC 4.6.1.12). Catalysed by 2-C-methyl-D-erythritol 2,4-cyclodiphosphate synthase: H3L91_08970.
6) 2-C-Methyl-D-erythritol 2,4-cyclodiphosphate => 1-Hydroxy-2-methyl-2-butenyl 4-diphosphate. 2-C-Methyl-D-erythritol 2,4-cyclodiphosphate + 2 Reduced ferredoxin <=> 1-Hydroxy-2-methyl-2-butenyl 4-diphosphate + H2O + 2 Oxidized ferredoxin (R08689, EC 1.17.7.1). Catalysed by (E)-4-hydroxy-3-methylbut-2-enyl-diphosphate synthase: ispG (H3L91_09080). Alternatively: 1-Hydroxy-2-methyl-2-butenyl 4-diphosphate + H2O + Oxidized flavodoxin <=> 2-C-Methyl-D-erythritol 2,4-cyclodiphosphate + Reduced flavodoxin (R10859, EC 1.17.7.3). Catalysed by (E)-4-hydroxy-3-methylbut-2-enyl-diphosphate synthase: ispG.
7) 1-Hydroxy-2-methyl-2-butenyl 4-diphosphate => Isopentenyl diphosphate. 1-Hydroxy-2-methyl-2-butenyl 4-diphosphate + 2 Reduced ferredoxin + 2 H+ <=> Isopentenyl diphosphate + 2 Oxidized ferredoxin + H2O (R05884, EC 1.17.7.4). Catalysed by 4-hydroxy-3-methylbut-2-en-1-yl diphosphate reductase: ispH (H3L91_00675).
8) Isopentenyl diphosphate <=> Dimethylallyl diphosphate. Reaction R01123. No gene is listed for this step.

C10-C20 isoprenoid biosynthesis, bacteria (module M00364, partly present):
1) Dimethylallyl diphosphate + Isopentenyl diphosphate => Geranyl diphosphate. Dimethylallyl diphosphate + Isopentenyl diphosphate <=> Diphosphate + Geranyl diphosphate (R01658, EC 2.5.1.1). Catalysed by farnesyl diphosphate synthase: H3L91_00025.
2) Geranyl diphosphate + Isopentenyl diphosphate => trans,trans-Farnesyl diphosphate. Geranyl diphosphate + Isopentenyl diphosphate <=> Diphosphate + trans,trans-Farnesyl diphosphate (R02003, EC 2.5.1.10). Catalysed by farnesyl diphosphate synthase: H3L91_00025.
3) trans,trans-Farnesyl diphosphate + Isopentenyl diphosphate => Geranylgeranyl diphosphate. Reaction R02061. No gene is listed for this step.

Further reactions:
trans-Anhydromevalonate 5-phosphate => Isopentenyl phosphate. trans-Anhydromevalonate 5-phosphate <=> Isopentenyl phosphate + CO2 (R12895, EC 4.1.1.126). Catalysed by flavin prenyltransferase: H3L91_00790.
1-Hydroxy-2-methyl-2-butenyl 4-diphosphate => Dimethylallyl diphosphate. Dimethylallyl diphosphate + 2 Oxidized ferredoxin + H2O <=> 1-Hydroxy-2-methyl-2-butenyl 4-diphosphate + 2 Reduced ferredoxin + 2 H+ (R08210, EC 1.17.7.4). Catalysed by 4-hydroxy-3-methylbut-2-en-1-yl diphosphate reductase: ispH.
trans,trans-Farnesyl diphosphate => di-trans,poly-cis-Undecaprenyl diphosphate. trans,trans-Farnesyl diphosphate + 8 Isopentenyl diphosphate <=> di-trans,poly-cis-Undecaprenyl diphosphate + 8 Diphosphate (R06447, EC 2.5.1.31). Catalysed by undecaprenyl diphosphate synthase: uppS (H3L91_03835).
trans,trans-Farnesyl diphosphate => all-trans-Octaprenyl diphosphate. trans,trans-Farnesyl diphosphate + 5 Isopentenyl diphosphate <=> all-trans-Octaprenyl diphosphate + 5 Diphosphate (R09248, EC 2.5.1.90). Catalysed by octaprenyl-diphosphate synthase: H3L91_01640.
